Pectin degradation in Roseateles chitinivorans

Class: Glycan metabolism. Proteins placed by automatic annotation (unreviewed entries).

Sub-pathway: 2-dehydro-3-deoxy-D-gluconate from pectin
Step 4 of 5: 5-dehydro-4-deoxy-D-glucuronate isomerase (EC 5.3.1.17). Genes: kduI (CS062_14500, A0A2G9C7P4)
  5-dehydro-4-deoxy-D-glucuronate = 3-deoxy-D-glycero-2,5-hexodiulosonate [RHEA:23896]
